Organism: Roseospira navarrensis. Proteins placed by automatic annotation (unreviewed entries).

Sub-pathway: chorismate from D-erythrose 4-phosphate and phosphoenolpyruvate
Step 2 of 7: 3-dehydroquinate synthase (EC 4.2.3.4). Genes: aroB (GHC57_00035, A0A7X2D2T6)
  7-phospho-2-dehydro-3-deoxy-D-arabino-heptonate = 3-dehydroquinate + phosphate [RHEA:21968]
Step 3 of 7: 3-dehydroquinate dehydratase (EC 4.2.1.10). Genes: aroQ (GHC57_11650, A0A7X1ZFQ6)
  3-dehydroquinate = 3-dehydroshikimate + H2O [RHEA:21096]
Step 4 of 7: shikimate dehydrogenase (NADP(+)) (EC 1.1.1.25). Genes: aroE (GHC57_10810, A0A7X1ZEV5)
  shikimate + NADP(+) = 3-dehydroshikimate + NADPH + H(+) [RHEA:17737]
Step 5 of 7: shikimate kinase (EC 2.7.1.71). Genes: aroK (GHC57_00030, A0A7X2D1P3)
  shikimate + ATP = 3-phosphoshikimate + ADP + H(+) [RHEA:13121]
Step 6 of 7: 3-phosphoshikimate 1-carboxyvinyltransferase (EC 2.5.1.19). Genes: aroA (GHC57_12115, A0A7X1ZFW3)
  3-phosphoshikimate + phosphoenolpyruvate = 5-O-(1-carboxyvinyl)-3-phosphoshikimate + phosphate [RHEA:21256]
Step 7 of 7: chorismate synthase (EC 4.2.3.5). Genes: aroC (GHC57_04285, A0A7X1ZE44)
  5-O-(1-carboxyvinyl)-3-phosphoshikimate = chorismate + phosphate [RHEA:21020]

Pathway: chorismate biosynthesis (metabolic intermediate biosynthesis) in Roseospira navarrensis.
